Organism: Rattus norvegicus

Receptors in cell-cell communication lists:
1. [this ligand] (Leucine-rich repeat and fibronectin type-III domain-containing protein 3): listed by ConnectomeDB2025; inferred from the human pair; PMID 18227064

Ligand: Lrfn3
Protein name: Leucine-rich repeat and fibronectin type-III domain-containing protein 3